MapMan bin: Photosynthesis > photophosphorylation > chlororespiration > NADH dehydrogenase-like (NDH) complex > subcomplex A > component NdhO
Species: Arabidopsis thaliana
Database: MapMan bin assignment (MapMan store resource 532)
Identifier: 1.1.8.1.2.8
Parent bin: Photosynthesis > photophosphorylation > chlororespiration > NADH dehydrogenase-like (NDH) complex > subcomplex A

Genes assigned to this bin (1):
- NdhO (NAD(P)H:plastoquinone dehydrogenase complex subunit O)
